Organism: Williamsia limnetica. Proteins placed by automatic annotation (unreviewed entries).

Sub-pathway: (S)-malate from isocitrate
Step 2 of 2: malate synthase (EC 2.3.3.9). Genes: glcB (DFR67_101102, A0A318RSK3)
  glyoxylate + acetyl-CoA + H2O = (S)-malate + CoA + H(+) [RHEA:18181]

Pathway: glyoxylate cycle (carbohydrate metabolism) in Williamsia limnetica.
